Nitrate reduction (assimilation) in Lentzea alba

Class: Nitrogen metabolism. Proteins placed by automatic annotation (unreviewed entries).

Member: assimilatory sulfite reductase (ferredoxin) (EC 1.8.7.1). Genes: nirB (G7043_45650, A0A7C9W236)
  hydrogen sulfide + 6 oxidized [2Fe-2S]-[ferredoxin] + 3 H2O = sulfite + 6 reduced [2Fe-2S]-[ferredoxin] + 7 H(+) [RHEA:23132]
